Nicotinate and nicotinamide metabolism - Haloarcula hispanica N601
KEGG pathway hhn00760
Organism: Haloarcula hispanica N601 (Prokaryotes > Archaea > Methanobacteriota > Haloarcula)
The steps and any description are KEGG's general ones. This genome's genes are matched to them by orthology.
Class: Metabolism > Metabolism of cofactors and vitamins

NAD biosynthesis, aspartate => quinolinate => NAD (module M00115, partly present):
1) L-Aspartate => Iminoaspartate. L-Aspartate + Oxygen <=> Iminoaspartate + Hydrogen peroxide (R00481, EC 1.4.3.16). Catalysed by L-aspartate oxidase: HISP_03285.
2) Iminoaspartate => Quinolinate. Quinolinate + 2 H2O + Orthophosphate <=> Iminoaspartate + Glycerone phosphate (R04292, EC 2.5.1.72). Catalysed by quinolinate synthase: HISP_03290.
3) Quinolinate => Nicotinate D-ribonucleotide. Nicotinate D-ribonucleotide + Diphosphate + CO2 <=> Quinolinate + 5-Phospho-alpha-D-ribose 1-diphosphate (R03348, EC 2.4.2.19). Catalysed by nicotinate-nucleotide pyrophosphorylase (carboxylating): HISP_03280.
4) Nicotinate D-ribonucleotide <=> Deamino-NAD+. ATP + Nicotinate D-ribonucleotide <=> Diphosphate + Deamino-NAD+ (R03005, EC 2.7.7.1). Catalysed by nicotinamide-nucleotide adenylyltransferase: HISP_12340.
5) Deamino-NAD+ => NAD+. ATP + Deamino-NAD+ + Ammonia <=> AMP + Diphosphate + NAD+ (R00189, EC 6.3.1.5). Catalysed by NAD+ synthase: HISP_14830, HISP_19790.

Further reactions:
- Succinate semialdehyde => Succinate. Succinate semialdehyde + NAD+ + H2O <=> Succinate + NADH + H+ (R00713, EC 1.2.1.16). Catalysed by succinate-semialdehyde dehydrogenase / glutarate-semialdehyde dehydrogenase: HISP_16870.
- Succinate semialdehyde => Succinate. Succinate semialdehyde + NADP+ + H2O <=> Succinate + NADPH + H+ (R00714, EC 1.2.1.16, 1.2.1.79). Catalysed by succinate-semialdehyde dehydrogenase / glutarate-semialdehyde dehydrogenase: HISP_16870.
- Nicotinate D-ribonucleotide <=> Nicotinate. Nicotinate D-ribonucleotide + Diphosphate + ADP + Orthophosphate <=> Nicotinate + 5-Phospho-alpha-D-ribose 1-diphosphate + ATP + H2O + H+ (R01724, EC 6.3.4.21). Catalysed by nicotinate phosphoribosyltransferase: HISP_13780.
- Nicotinate D-ribonucleotide => Nicotinate D-ribonucleoside. Nicotinate D-ribonucleotide + H2O <=> Nicotinate D-ribonucleoside + Orthophosphate (R03346, EC 3.1.3.5). Catalysed by 5'-nucleotidase: HISP_05265; 5'/3'-nucleotidase: HISP_05775; 5'-nucleotidase / UDP-sugar diphosphatase: HISP_01515.
- Nicotinamide D-ribonucleotide <=> NAD+. ATP + Nicotinamide D-ribonucleotide <=> Diphosphate + NAD+ (R00137, EC 2.7.7.1). Catalysed by nicotinamide-nucleotide adenylyltransferase: HISP_12340.
- NAD+ => NADP+. ATP + NAD+ <=> ADP + NADP+ (R00104, EC 2.7.1.23). Catalysed by NAD+ kinase: HISP_03200, HISP_07030.
- NAD+ => Nicotinamide. NAD+ + Histone N6-acetyl-L-lysine + H2O <=> Nicotinamide + Histone-L-lysine + O-Acetyl-ADP-ribose + H+ (R10633, EC 2.3.1.286). Catalysed by NAD-dependent protein deacetylase/lipoamidase: HISP_05980.
- NAD+ => Nicotinamide. NAD+ + Protein N6-acetyl-L-lysine + H2O <=> Nicotinamide + Protein lysine + O-Acetyl-ADP-ribose + H+ (R10634, EC 2.3.1.286). Catalysed by NAD-dependent protein deacetylase/lipoamidase: HISP_05980.
- Nicotinamide D-ribonucleotide => Nicotinate D-ribonucleotide. Nicotinamide D-ribonucleotide + H2O <=> Nicotinate D-ribonucleotide + Ammonia (R02322, EC 3.5.1.42). Catalysed by nicotinamide-nucleotide amidase: HISP_06880.
- Nicotinamide D-ribonucleotide => Nicotinamide-beta-riboside. Nicotinamide D-ribonucleotide + H2O <=> Nicotinamide-beta-riboside + Orthophosphate (R02323, EC 3.1.3.5). Catalysed by 5'-nucleotidase: HISP_05265; 5'/3'-nucleotidase: HISP_05775; 5'-nucleotidase / UDP-sugar diphosphatase: HISP_01515.
